Organism: Intestinimonas butyriciproducens AF211, genome GCF_001454945.1 (Clostridia); 1 of 12 orthologous groups of one pathway present.

- AtpE, FoF1-type ATP synthase, membrane subunit c/Archaeal/vacuolar-type H+-ATPase, subunit K (COG0636; EC 7.1.2.2): IB211_RS14355 (WP_033116918.1, 162 aa)
  ATP + H2O + 4 H(+)(in) = ADP + phosphate + 5 H(+)(out)
Not found in this genome: AtpA (COG0056), AtpD (COG0055), AtpG (COG0224), AtpH (COG0712), AtpC (COG0355), AtpB (COG0356), AtpF (COG0711), AtpI (COG3312), AtpZ (COG5336), Atp1 (COG5756), AtpR (COG5757)

Pathway or system: FoF1-type ATP synthase.
